Pathway: IgSF CAM signaling - Pituophis catenifer annectens (San Diego gophersnake)
KEGG pathway pcae04517
Organism: Pituophis catenifer annectens (San Diego gophersnake) (Eukaryotes > Animals > Reptiles > Squamata)
Genes are placed on KEGG's reference pathway by orthology. The organism may not use every step.

[Interactions and regulation (reference wiring, genes placed by orthology)]
NRCAM binds NRCAM.
NRCAM activates PLXNA1 group (PLXNA1, PLXNA3, PLXNA2, 139326941 [PLXNA]), ANK2/ANK3, EZR and KCNQ2/KCNQ3.
ANK2/ANK3 binds SPTBN1 group (SPTBN1, SPTBN5, SPTBN4, SPTAN1, SPTBN2).
EZR binds ACTG1 group (ACTG1, ACTB, 139324148 [ACTB_G1], 139324157 [ACTB_G1], 139324158 [ACTB_G1]).
F11R binds F11R.
F11R activates AFDN, RAPGEF6/RAPGEF2, the complex of PARD6B/PARD6G/PARD6A + PRKCI and TJP2.
RAPGEF6/RAPGEF2 activates RAP1A/RAP1B.
AFDN activates RAP1A/RAP1B.
NFASC binds NRCAM.
CNTN1 binds NRCAM.
GLDN binds NRCAM.
NTN1/NTN3 binds DCC.
DCC activates PTK2, PAK1 and PLCG1/PLCG2/139314565 [PLCG1].
PTK2 activates FYN/SRC.
FYN/SRC activates RHOA/139312876 [RHOA].
PLCG1/PLCG2/139314565 [PLCG1] activates D-myo-Inositol 1,4,5-trisphosphate.
PAK1 activates CDC42 and RAC1.
NTN1/NTN3 binds the complex of UNC5A group (UNC5A, UNC5B, UNC5C, UNC5D) + DCC.
The complex of UNC5A group + DCC activates PTPN11/139325914 [PTPN11].
SRC activates the complex of UNC5A group + DCC by phosphorylation.
PTK2 activates the complex of UNC5A group + DCC by phosphorylation.
ITGA5 binds F11R.
ITGB2 binds F11R.
JAM2/JAM3 binds JAM2.
JAM2 activates the complex of PARD6B/PARD6G/PARD6A + PRKCI and TJP2.
ITGA4 binds JAM2.
JAM2/JAM3 binds JAM3.
JAM3 activates the complex of PARD6B/PARD6G/PARD6A + PRKCI and TJP2.
CXADR binds JAM3.
ITGB2 binds JAM3.
L1CAM binds L1CAM.
L1CAM activates KDR, FGFR1, PLXNA1 group, ANK2/ANK3 and EZR.
CNTN1 binds L1CAM.
GLDN binds NFASC.
NFASC activates ANK2/ANK3, EZR and SCN8A.
SLIT1/SLIT2 binds ROBO1/ROBO2.
ROBO1/ROBO2 activates ABL1.
ROBO1/ROBO2 inhibits AKT1/AKT2/AKT3.
ABL1 inhibits 139317547 [CTNNB1] by phosphorylation.
139317547 [CTNNB1] binds CDH2.
AKT1/AKT2/AKT3 inhibits GSK3B by phosphorylation.
GSK3B inhibits 139317547 [CTNNB1] by phosphorylation.
ROBO3 activates ROBO1/ROBO2.
ITGA5 binds JAM3.
IGSF5 binds IGSF5.
IGSF5 activates MAGI1.
JAM3 binds CXADR.
CXADR activates MPDZ, MAGI1 and RAPGEF6.
MAGI1 activates RAP1A/RAP1B.
RAPGEF6 activates RAP1A/RAP1B.
CXADR binds CXADR.
NRCAM binds NFASC.
CNTN1 binds NFASC.
SLIT2 binds ROBO2.
The complex of WASL + PAK4 group (PAK4, PAK6, PAK1, PAK2, PAK3, PAK5) activates ACTG1 group.
ESAM binds ESAM.
ESAM activates MAGI1.
CLMP binds CLMP.
CNTN1 binds CNTN1.
CNTN1 activates EPB41L2/EPB41L3/EPB41L1 and FYN.
EPB41L2/EPB41L3/EPB41L1 binds SPTAN1/SPTBN2.
NFASC binds CNTN1.
L1CAM binds CNTN1.
NRCAM binds CNTN1.
PTPRZ1 binds CNTN1.
SLIT2 binds the complex of ROBO1 + ROBO4.
The complex of ROBO1 + ROBO4 activates UNC5A group, CDC42 and PXN.
UNC5A group inhibits KDR.
PXN inhibits ARF6/139321477 [ARF6].
ARF6/139321477 [ARF6] activates RAC1.
CDC42 activates BAIAP2.
BAIAP2 indirectly activates ACTG1 group.
PTPRD/PTPRF/PTPRS binds PTPRD/PTPRF/PTPRS.
PTPRD/PTPRF/PTPRS activates PPFIA1 group (PPFIA1, PPFIA4, PPFIA3, PPFIA2), the complex of CASKIN2/CASKIN1 + CASK and TRIO.
PPFIA1 group activates ERC1, RIMS1 and GRIP2/GRIP1.
TRIO activates RHOA/139312876 [RHOA] and RAC1.
LRRC4B binds PTPRD/PTPRF/PTPRS.
LRRC4C binds PTPRF.
NPHS1 binds NPHS1.
NPHS1 activates CD2AP and the complex of PARD6B/PARD6G/PARD6A + PRKCI.
CD2AP indirectly activates NPHS2.
NPHS2 activates TRPC6 and ACTG1 group.
MAGI1/MAGI2 activates ACTG1 group.
WASL indirectly activates ARPC5 group (ARPC5, ARPC5L, ARPC4, ARPC3, ARPC1B, ARPC1A, ACTR3, ACTR2, ARPC2).
ARPC5 group activates ACTG1 group.
NTRK3 binds PTPRS.
PTPRS activates 139317547 [CTNNB1] by dephosphorylation.
139317547 [CTNNB1] binds 139323693 [CDH1].
SLITRK1 group (SLITRK1, SLITRK6, SLITRK2, 139326919 [SLITRK1]) binds PTPRS.
NLGN4X group (NLGN4X, NLGN1, NLGN3, NLGN2) binds PTPRD.
PTPRD activates MTSS1/MTSS2.
MPZ binds MPZ.
MPZ activates PMP22 and MBP.
RHOA/RAC1/139312876 [RHOA] indirectly activates PTK2, BCAR1, PXN and MYLK4/MYLK/MYLK3.
RHOA/RAC1/139312876 [RHOA] activates MSN/RDX/EZR and ACTN1/ACTN4.
ACTN1/ACTN4 binds ACTG1 group.
MSN/RDX/EZR binds ACTG1 group.
PRKCA/PRKCB indirectly activates MAPK13 group (MAPK13, MAPK14, MAPK11, MAPK12), MAPK9/MAPK8/MAPK10 and MAPK1/139317529 [ERK].
SLITRK3 group (SLITRK1, SLITRK3, SLITRK2, 139326919 [SLITRK1]) binds PTPRD.
NECTIN3/NECTIN2 binds NECTIN2.
NECTIN2 activates AFDN.
AFDN activates LMO7, SSX2IP/139310954 [SSX2IP], ACTN1/ACTN4, SORBS1, VCL and CDC42.
SSX2IP/139310954 [SSX2IP] activates ACTG1 group.
LMO7 activates ACTG1 group.
ACTN1/ACTN4 activates ACTG1 group.
CDC42 indirectly activates IQGAP1.
RAP1A/RAP1B indirectly activates IQGAP1.
SORBS1 activates ACTG1 group.
VCL activates ACTG1 group.
GD1b/D-Galactosyl-N-acetyl-D-galactosaminyl-(N-acetylneuraminyl)-D-galactosyl-D-glucosylceramide/N-Acetylneuraminyl-D-galactosyl-N-acetyl-D-galactosaminyl-(N-acetylneuraminyl)-D-galactosyl-D-glucosylceramide binds MAG.
MAG activates TUBA1B group (TUBA1B, TUBA1A, TUBB, TUBB4A, TUBB1, TUBB6, TUBB3, TUBB4B, 139312733 [TUBA], 139315380 [TUBA], 139317778 [TUBA], 139318973 [TUBA], 139319025 [TUBA], 139319743 [TUBA], 139319915 [TUBA], 139326052 [TUBA], 139327349 [TUBA], 139314818 [TUBB]) and DYNLL2/DYNLL1.
FYN/LCK activates PRKCQ and INPP5D by phosphorylation.
NECTIN3/NECTIN2/NECTIN4 binds NECTIN3.
NECTIN3 activates AFDN.
NECTIN4 binds NECTIN4.
NECTIN4 activates AFDN.
CADM4 group (CADM4, CADM1, CADM2, CADM3) binds CADM3.
CADM3 activates CASK, 139317752 [MPP6] and EPB41L2/EPB41L3/EPB41L1.
139317752 [MPP6] indirectly activates ACTG1 group.
CASK indirectly activates ACTG1 group.
EPB41L2/EPB41L3/EPB41L1 indirectly activates ACTG1 group.
CADM1 group (CADM1, CADM2, NECTIN3, CADM3) binds CADM1.
CADM1 activates CASK, 139317752 [MPP6] and EPB41L2/EPB41L3/EPB41L1.
139321934 [CD84] group (139321934 [CD84], 139322076 [CD84], 139322423 [CD84], 139322425 [CD84]) binds 139321934 [CD84] group.
139321934 [CD84] group activates 139316905 [SH2D1B], PTPN6/PTPN11/139325914 [PTPN11], INPP5D and CSK.
139316905 [SH2D1B] activates FYN.
FYN activates PLCG1/PLCG2/139314565 [PLCG1] by phosphorylation.
PLCG1/PLCG2/139314565 [PLCG1] indirectly activates Calcium cation.
PLCG1/PLCG2/139314565 [PLCG1] indirectly activates MAPK1/139317529 [ERK].
139321969 [SLAMF6] binds 139321969 [SLAMF6].
139321969 [SLAMF6] activates 139316905 [SH2D1B], PTPN6/PTPN11/139325914 [PTPN11], INPP5D and CSK.
CRTAM binds CADM1.
GRB2 indirectly activates PIK3R1 group (PIK3R1, PIK3R3, PIK3R2, PIK3CA, PIK3CB, PIK3CD, 139324886 [PIK3CA_B_D]).
PIK3R1 group indirectly activates AKT1/AKT2/AKT3.
AKT1/AKT2/AKT3 inhibits FOXO1 by phosphorylation.
GRB2 activates INPP5D.
INPP5D indirectly inhibits MAP2K1/139317575 [MAP2K2], PIK3R1 group and TRAF6.
VAV1/VAV3/VAV2 indirectly activates PLCG1/PLCG2/139314565 [PLCG1].
139316147 [CD80] binds CD28.
CD28 activates PIK3R1 group and GRB2.
PIK3R1 group indirectly activates PDPK1.
PDPK1 indirectly activates AKT1/AKT2/AKT3.
CD96 activates GRB2.

[Genes]
MYLK4 (139314821): (RefSeq) myosin light chain kinase family member 4 isoform X1 [K00907; EC 2.7.11.18]
MYLK (139321433): (RefSeq) myosin light chain kinase, smooth muscle [K00907; EC 2.7.11.18]
MYLK3 (139323469): (RefSeq) myosin light chain kinase 3 isoform X1 [K00907; EC 2.7.11.18]
PIK3CA (139317859): phosphatidylinositol-4,5-bisphosphate 3-kinase catalytic subunit alpha/beta/delta [K00922; EC 2.7.1.153]
PIK3CB (139318594): phosphatidylinositol-4,5-bisphosphate 3-kinase catalytic subunit alpha/beta/delta [K00922; EC 2.7.1.153]
139324886: phosphatidylinositol-4,5-bisphosphate 3-kinase catalytic subunit alpha/beta/delta [K00922; EC 2.7.1.153]
PIK3CD (139325942): phosphatidylinositol-4,5-bisphosphate 3-kinase catalytic subunit alpha/beta/delta [K00922; EC 2.7.1.153]
139314565: phosphatidylinositol phospholipase C, gamma-1 [K01116; EC 3.1.4.11]
PLCG1 (139315425): phosphatidylinositol phospholipase C, gamma-1 [K01116; EC 3.1.4.11]
139317547: catenin beta 1 [K02105]
PIK3R1 (139313302): phosphoinositide-3-kinase regulatory subunit alpha/beta/delta [K02649]
PIK3R3 (139314074): phosphoinositide-3-kinase regulatory subunit alpha/beta/delta [K02649]
PIK3R2 (139316574): phosphoinositide-3-kinase regulatory subunit alpha/beta/delta [K02649]
PRKCA (139310565): (RefSeq) protein kinase C alpha type [K02677; EC 2.7.11.13]
GSK3B (139313041): (RefSeq) glycogen synthase kinase-3 beta isoform X1 [K03083; EC 2.7.11.26]
INPP5D (139318020): (RefSeq) phosphatidylinositol 3,4,5-trisphosphate 5-phosphatase 1 [K03084; EC 3.1.3.86]
TRAF6 (139307859): TNF receptor-associated factor 6 [K03175; EC 2.3.2.27]
FGA (139320583): (RefSeq) fibrinogen alpha chain [K03903]
FGB (139320754): (RefSeq) fibrinogen beta chain [K03904]
FGG (139320052): (RefSeq) fibrinogen gamma chain [K03905]
RASA1 (139313265): Ras GTPase-activating protein 1 [K04352]
RAP1A (139315362): Ras-related protein Rap-1A [K04353]
FGFR1 (139323161): (RefSeq) fibroblast growth factor receptor 1 isoform X1 [K04362; EC 2.7.10.1]
GRB2 (139312629): growth factor receptor-bound protein 2 [K04364]
MAP2K1 (139323965): (RefSeq) dual specificity mitogen-activated protein kinase kinase 1 [K04368; EC 2.7.12.2]
139317575: dual specificity mitogen-activated protein kinase kinase 2 isoform X1 [K04369; EC 2.7.12.2]
139317529: mitogen-activated protein kinase 1 isoform X1 [K04371; EC 2.7.11.24]
MAPK1 (139322247): (RefSeq) mitogen-activated protein kinase 1 [K04371; EC 2.7.11.24]
RAC1 (139325472): (RefSeq) ras-related C3 botulinum toxin substrate 1 isoform X1 [K04392]
CDC42 (139326110): (RefSeq) cell division control protein 42 homolog isoform X1 [K04393]
PAK1 (139317129): (RefSeq) serine/threonine-protein kinase PAK 1 [K04409; EC 2.7.11.1]
PAK2 (139317787): (RefSeq) serine/threonine-protein kinase PAK 2 [K04410; EC 2.7.11.1]
MAPK9 (139312456): (RefSeq) mitogen-activated protein kinase 9 [K04440; EC 2.7.11.24]
MAPK8 (139316610): (RefSeq) mitogen-activated protein kinase 8 isoform X1 [K04440; EC 2.7.11.24]
MAPK10 (139320656): (RefSeq) mitogen-activated protein kinase 10 isoform X1 [K04440; EC 2.7.11.24]
MAPK13 (139314151): (RefSeq) mitogen-activated protein kinase 13 [K04441; EC 2.7.11.24]
MAPK14 (139315298): (RefSeq) mitogen-activated protein kinase 14 isoform X1 [K04441; EC 2.7.11.24]
MAPK11 (139319027): (RefSeq) mitogen-activated protein kinase 11 [K04441; EC 2.7.11.24]
MAPK12 (139319137): (RefSeq) mitogen-activated protein kinase 12 [K04441; EC 2.7.11.24]
AKT1 (139315828): (RefSeq) RAC-alpha serine/threonine-protein kinase isoform X1 [K04456; EC 2.7.11.1]
AKT2 (139320907): (RefSeq) RAC-beta serine/threonine-protein kinase isoform X1 [K04456; EC 2.7.11.1]
AKT3 (139321723): (RefSeq) RAC-gamma serine/threonine-protein kinase [K04456; EC 2.7.11.1]
RHOA (139312369): (RefSeq) transforming protein RhoA [K04513]
139312876: transforming protein RhoA-like [K04513]
APP (139316123): amyloid beta A4 protein [K04520]
SCN8A (139310638): voltage-gated sodium channel type VIII alpha [K04840]
139319261: potassium voltage-gated channel Shaker-related subfamily A member 1 [K04874]
139314113: potassium voltage-gated channel Shaker-related subfamily A member 2 [K04875]
KCNA4 (139327646): potassium voltage-gated channel Shaker-related subfamily A member 4 [K04877]
KCNQ2 (139314493): potassium voltage-gated channel KQT-like subfamily member 2 [K04927]
KCNQ3 (139315620): potassium voltage-gated channel KQT-like subfamily member 3 [K04928]
TRPC6 (139317064): transient receptor potential cation channel subfamily C member 6 [K04969]
KDR (139320568): (RefSeq) vascular endothelial growth factor receptor 2 [K05098; EC 2.7.10.1]
NTRK3 (139324174): (RefSeq) NT-3 growth factor receptor isoform X1 [K05101; EC 2.7.10.1]
139316147: CD80 antigen [K05412]
BAIAP2 (139310537): BAI1-associated protein 2 [K05627]
MAGI2 (139319159): atrophin-1 interacting protein 1 [K05629]
MAGI1 (139312237): atrophin-1 interacting protein 3 (BAI1-associated protein 1) [K05631]
139323693: B-cadherin-like [K05689]
ACTG1 (139312694): (RefSeq) actin, cytoplasmic 2 [K05692]
139324148: actin, cytoplasmic type 5-like [K05692]
139324157: actin-87E-like isoform X1 [K05692]
139324158: actin-87E-like isoform X1 [K05692]
ACTB (139325348): (RefSeq) actin, cytoplasmic 1 [K05692]
PTPRF (139315273): receptor-type tyrosine-protein phosphatase F [K05695; EC 3.1.3.48]
PTPN6 (139311019): tyrosine-protein phosphatase non-receptor type 6 [K05697; EC 3.1.3.48]
ACTN1 (139313152): (RefSeq) alpha-actinin-1 isoform X1 [K05699]
ACTN4 (139321472): (RefSeq) alpha-actinin-4 isoform X1 [K05699]
VCL (139318130): (RefSeq) vinculin isoform X1 [K05700]
AFDN (139308770): afadin [K05702]
FYN (139308873): (RefSeq) tyrosine-protein kinase Fyn isoform X1 [K05703; EC 2.7.10.2]
SRC (139314379): (RefSeq) proto-oncogene tyrosine-protein kinase Src [K05704; EC 2.7.10.2]
PTK2 (139314612): (RefSeq) focal adhesion kinase 1 isoform X1 [K05725; EC 2.7.10.2]
BCAR1 (139323486): breast cancer anti-estrogen resistance 1 [K05726]
CSK (139324197): (RefSeq) tyrosine-protein kinase CSK [K05728; EC 2.7.10.4]
VAV1 (139312983): guanine nucleotide exchange factor VAV [K05730]
VAV3 (139313859): guanine nucleotide exchange factor VAV [K05730]
VAV2 (139325832): guanine nucleotide exchange factor VAV [K05730]
PAK3 (139322801): (RefSeq) serine/threonine-protein kinase PAK 3 isoform X1 [K05733; EC 2.7.11.1]
PAK4 (139321479): (RefSeq) serine/threonine-protein kinase PAK 4 isoform X1 [K05734; EC 2.7.11.1]
PAK6 (139307974): (RefSeq) serine/threonine-protein kinase PAK 6 isoform X1 [K05735; EC 2.7.11.1]
PAK5 (139309006): (RefSeq) serine/threonine-protein kinase PAK 5 isoform X1 [K05736; EC 2.7.11.1]
ARPC5 (139313810): actin related protein 2/3 complex, subunit 5 [K05754]
ARPC5L (139326734): actin related protein 2/3 complex, subunit 5 [K05754]
ARPC4 (139312185): actin related protein 2/3 complex, subunit 4 [K05755]
ARPC3 (139321729): actin related protein 2/3 complex, subunit 3 [K05756]
ARPC1B (139325082): actin related protein 2/3 complex, subunit 1A/1B [K05757]
ARPC1A (139325532): actin related protein 2/3 complex, subunit 1A/1B [K05757]
ARPC2 (139323671): actin related protein 2/3 complex, subunit 2 [K05758]
PXN (139322034): paxillin [K05760]
RDX (139316246): (RefSeq) radixin isoform X1 [K05762]
MSN (139322826): (RefSeq) moesin [K05763]
LYN (139315806): (RefSeq) tyrosine-protein kinase Lyn [K05854; EC 2.7.10.2]
LCK (139321319): (RefSeq) tyrosine-protein kinase Lck [K05856; EC 2.7.10.2]
PLCG2 (139323490): phosphatidylinositol phospholipase C, gamma-2 [K05859; EC 3.1.4.11]
PRKCI (139317798): (RefSeq) protein kinase C iota type [K06069; EC 2.7.11.13]
LMO7 (139317198): F-box protein 20 [K06084]
139310954: afadin- and alpha-actinin-binding protein A-like [K06085]
SSX2IP (139313939): (RefSeq) afadin- and alpha-actinin-binding protein [K06085]
SORBS1 (139318616): sorbin and SH3 domain containing protein 1 [K06086]
F11R (139322046): junctional adhesion molecule 1 [K06089]
PARD6B (139314426): (RefSeq) partitioning defective 6 homolog beta [K06093]
PARD6G (139315944): (RefSeq) partitioning defective 6 homolog gamma [K06093]
PARD6A (139323350): (RefSeq) partitioning defective 6 homolog alpha isoform X1 [K06093]
MPDZ (139311180): multiple PDZ domain protein [K06095]
TJP2 (139313187): tight junction protein 2 [K06098]
CASK (139317229): (RefSeq) peripheral plasma membrane protein CASK isoform X1 [K06103; EC 2.7.11.1]
SPTAN1 (139325652): spectrin alpha, non-erythrocytic (fodrin) [K06114]
SPTBN1 (139308610): spectrin beta, non-erythrocytic 1/4/5 [K06115]
SPTBN5 (139311374): spectrin beta, non-erythrocytic 1/4/5 [K06115]
SPTBN4 (139321139): spectrin beta, non-erythrocytic 1/4/5 [K06115]
PDPK1 (139325170): (RefSeq) 3-phosphoinositide-dependent protein kinase 1 [K06276; EC 2.7.11.1]
139316967: T-cell surface antigen CD2-like [K06449]
ITGB2 (139327059): (RefSeq) integrin beta-2 [K06464]
CD28 (139327102): CD28 antigen [K06470]
ITGA4 (139327158): (RefSeq) integrin alpha-4 [K06483]
ITGA5 (139310770): (RefSeq) integrin alpha-5 [K06484]
NCAM2 (139316790): neural cell adhesion molecule [K06491]
NCAM1 (139323259): neural cell adhesion molecule [K06491]
139321934: SLAM family member 5-like [K06511]
139322076: SLAM family member 5-like [K06511]
139322423: SLAM family member 5-like [K06511]
139322425: SLAM family member 5-like [K06511]
CD96 (139317003): CD96 antigen [K06517]
NECTIN2 (139321061): poliovirus receptor-related protein 2 [K06531]
L1CAM (139312934): L1 cell adhesion molecule [K06550]
139310797: hepatic lectin-like [K06563]
NECTIN3 (139316903): poliovirus receptor-related protein 3 [K06592]
NECTIN4 (139321952): poliovirus receptor-related 4 [K06593]
ABL1 (139325897): (RefSeq) LOW QUALITY PROTEIN: tyrosine-protein kinase ABL1 [K06619; EC 2.7.10.2]
JAM2 (139316719): junctional adhesion molecule 2 [K06735]
CDH2 (139314738): (RefSeq) cadherin-2 isoform X1 [K06736]
ROBO1 (139316793): roundabout, axon guidance receptor 1 [K06753]
ROBO2 (139316792): (RefSeq) roundabout homolog 2 [K06754]
ROBO3 (139323257): roundabout, axon guidance receptor 3 [K06755]
NRCAM (139319174): neuronal cell adhesion molecule [K06756]
NFASC (139314208): neurofascin [K06757]
CNTN1 (139319890): contactin 1 [K06759]
DCC (139310409): deleted in colorectal carcinoma [K06765]
MPZ (139321970): myelin protein zero [K06770]
MAG (139320980): myelin associated glycoprotein [K06771]
PTPRD (139311183): receptor-type tyrosine-protein phosphatase delta [K06777; EC 3.1.3.48]
PTPRS (139317473): receptor-type tyrosine-protein phosphatase S [K06778; EC 3.1.3.48]
CADM3 (139321932): cell adhesion molecule 3 [K06780]
CADM1 (139323110): cell adhesion molecule 1 [K06781]
CADM2 (139316864): cell adhesion molecule 2 [K06782]
CADM4 (139321131): cell adhesion molecule 4 [K06783]
ROBO4 (139323223): roundabout, axon guidance receptor 4 [K06784]
JAM3 (139323100): junctional adhesion molecule 3 [K06785]
IGSF5 (139316667): junctional adhesion molecule 4 [K06786]
ESAM (139323208): endothelial cell adhesion molecule [K06787]
CXADR (139316723): coxsackievirus and adenovirus receptor [K06788]
CLMP (139323159): adipocyte-specific adhesion molecule [K06789]
PLXNA1 (139312269): plexin A [K06820]
PLXNA3 (139312916): plexin A [K06820]
PLXNA2 (139315359): plexin A [K06820]
139326941: plexin A [K06820]
SLIT1 (139318682): slit 1 [K06838]
SLIT2 (139320601): slit 2 [K06839]
NTN1 (139310331): netrin 1 [K06843]
NTN3 (139325326): netrin 1 [K06843]
FOXO1 (139308984): (RefSeq) forkhead box protein O1 [K07201]
PTPN11 (139321643): tyrosine-protein phosphatase non-receptor type 11 [K07293; EC 3.1.3.48]
139325914: tyrosine-protein phosphatase non-receptor type 11 [K07293; EC 3.1.3.48]
TUBA1B (139312731): (RefSeq) tubulin alpha-1B chain [K07374]
TUBA1A (139312732): (RefSeq) tubulin alpha-1A chain [K07374]
139312733: tubulin alpha-1C chain [K07374]
139315380: tubulin alpha-1C chain-like [K07374]
139317778: tubulin alpha-3 chain [K07374]
139318973: tubulin alpha-8 chain-like [K07374]
139319025: tubulin alpha-1A chain-like [K07374]
139319743: tubulin alpha-1 chain-like [K07374]
139319915: tubulin alpha-8 chain [K07374]
139326052: LOW QUALITY PROTEIN: tubulin alpha chain-like [K07374]
139327349: tubulin alpha-1D chain [K07374]
TUBB (139312124): (RefSeq) tubulin beta chain [K07375]
TUBB4A (139312974): (RefSeq) tubulin beta-4A chain [K07375]
139314818: tubulin beta-2 chain isoform X1 [K07375]
TUBB1 (139315459): (RefSeq) tubulin beta-1 chain [K07375]
TUBB6 (139315898): (RefSeq) tubulin beta-6 chain [K07375]
TUBB3 (139323642): (RefSeq) tubulin beta-3 chain [K07375]
TUBB4B (139325809): (RefSeq) tubulin beta-4B chain [K07375]
NLGN4X (139316214): neuroligin [K07378]
NLGN1 (139318878): neuroligin [K07378]
NLGN3 (139322909): neuroligin [K07378]
NLGN2 (139324892): neuroligin [K07378]
UNC5A (139309648): netrin receptor unc-5 [K07521]
UNC5B (139317839): netrin receptor unc-5 [K07521]
UNC5C (139320114): netrin receptor unc-5 [K07521]
UNC5D (139323061): netrin receptor unc-5 [K07521]
LRRC4C (139307863): netrin-G1 ligand [K07523]
RAP1B (139319311): (RefSeq) ras-related protein Rap-1b [K07836]
ARF6 (139316406): (RefSeq) ADP-ribosylation factor 6 [K07941]
139321477: ADP-ribosylation factor 6-like [K07941]
139316905: SH2 domain-containing protein 1B [K07989]
EZR (139308787): (RefSeq) ezrin [K08007]
RAPGEF2 (139320632): Rap guanine nucleotide exchange factor 2 [K08018]
RAPGEF6 (139312482): Rap guanine nucleotide exchange factor 6 [K08020]
PTPRZ1 (139319898): receptor-type tyrosine-protein phosphatase zeta [K08114; EC 3.1.3.48]
TRIO (139314845): (RefSeq) triple functional domain protein [K08810; EC 2.7.11.1]
ANK2 (139320176): ankyrin-2 [K09255]
ANK3 (139317841): ankyrin-3 [K09259]
MYH10 (139312558): (RefSeq) myosin-10 isoform X1 [K10352]
MYH9 (139319466): (RefSeq) myosin-9 isoform X1 [K10352]
139325218: myosin-11 isoform X1 [K10352]
DYNLL2 (139308480): dynein light chain LC8-type [K10418]
DYNLL1 (139321624): dynein light chain LC8-type [K10418]
139312776: myosin light polypeptide 6-like isoform X1 [K12751]
139312778: myosin light polypeptide 6 isoform X1 [K12751]
MYL9 (139315419): (RefSeq) myosin regulatory light polypeptide 9 [K12755]
MYL12B (139314756): (RefSeq) myosin regulatory light chain 12B isoform X1 [K12757]
CD2AP (139327045): (RefSeq) CD2-associated protein [K13738]
RIMS1 (139324785): regulating synaptic membrane exocytosis protein 1 [K15291]
ERC1 (139318992): ELKS/RAB6-interacting/CAST family member 1 [K16072]
LRRC4B (139317444): netrin-G3 ligand [K16360]
CRTAM (139323265): cytotoxic and regulatory T-cell molecule [K16361]
GLDN (139323984): gliomedin [K16364]
IQGAP1 (139324105): (RefSeq) LOW QUALITY PROTEIN: ras GTPase-activating-like protein IQGAP1 [K16848]
139321969: SLAM family member 6 [K16852]
ACTR2 (139309018): (RefSeq) actin-related protein 2 [K17260]
MBP (139314776): (RefSeq) myelin basic protein [K17269]
PRKCQ (139319917): (RefSeq) protein kinase C theta type [K18052; EC 2.7.11.13]
NPHS2 (139313791): (RefSeq) podocin [K18268]
ACTR3 (139320092): (RefSeq) actin-related protein 3 [K18584]
PMP22 (139310364): peripheral myelin protein 22 [K19289]
PRKCB (139325330): (RefSeq) protein kinase C beta type isoform X1 [K19662; EC 2.7.11.13]
MTSS1 (139314628): metastasis suppressor protein 1 [K20128]
MTSS2 (139323390): metastasis suppressor protein 1 [K20128]
GRIP2 (139312260): glutamate receptor-interacting protein [K20251]
GRIP1 (139319920): glutamate receptor-interacting protein [K20251]
CASKIN2 (139312626): CASK-interacting protein [K21952]
CASKIN1 (139325442): CASK-interacting protein [K21952]
WASL (139319332): neural Wiskott-Aldrich syndrome protein [K23612]
SPTBN2 (139322268): spectrin beta, non-erythrocytic 2 [K23932]
EPB41L2 (139308837): band 4.1-like protein 1/2/3 [K23961]
EPB41L3 (139314757): band 4.1-like protein 1/2/3 [K23961]
EPB41L1 (139315422): band 4.1-like protein 1/2/3 [K23961]
NPHS1 (139321092): nephrin [K24496]
SLITRK1 (139316510): SLIT and NTRK-like protein 1 [K25832]
139326919: SLIT and NTRK-like protein 1 [K25832]
SLITRK2 (139322686): SLIT and NTRK-like protein 2 [K25833]
SLITRK3 (139318247): SLIT and NTRK-like protein 3 [K25834]
SLITRK6 (139316457): SLIT and NTRK-like protein 6 [K25837]
PPFIA1 (139310978): liprin-alpha [K26226]
PPFIA4 (139315087): liprin-alpha [K26226]
PPFIA3 (139317506): liprin-alpha [K26226]
PPFIA2 (139319588): liprin-alpha [K26226]
139317752: MAGUK p55 subfamily member 6 [K28619]
